PpGpp biosynthesis in Kineococcus xinjiangensis

Class: Purine metabolism. Proteins placed by automatic annotation (unreviewed entries).

Sub-pathway: ppGpp from GTP
Step 1 of 2: GTP diphosphokinase (EC 2.7.6.5). Genes: CLV92_10569 (A0A2S6IPA8)
  GTP + ATP = guanosine 3'-diphosphate 5'-triphosphate + AMP [RHEA:22088]
